L-valine biosynthesis in Serinibacter salmoneus

Class: Amino-acid biosynthesis. Proteins placed by automatic annotation (unreviewed entries).

Sub-pathway: L-valine from pyruvate
Step 1 of 4: acetolactate synthase (EC 2.2.1.6). Genes: ATL40_1809 (A0A2A9D2Z2), ATL40_1808 (A0A2A9D2Z7)
  2 pyruvate + H(+) = (2S)-2-acetolactate + CO2 [RHEA:25249]
Step 2 of 4: ketol-acid reductoisomerase (NADP(+)) (EC 1.1.1.86); ketol-acid reductoisomerase [NAD(P)(+)] (EC 1.1.1.383). Genes: ilvC (ATL40_1807, A0A2A9D0I9)
  (2R)-2,3-dihydroxy-3-methylbutanoate + NADP(+) = (2S)-2-acetolactate + NADPH + H(+) [RHEA:22068]
  (2R,3R)-2,3-dihydroxy-3-methylpentanoate + NADP(+) = (S)-2-ethyl-2-hydroxy-3-oxobutanoate + NADPH + H(+) [RHEA:13493]
Step 3 of 4: dihydroxy-acid dehydratase (EC 4.2.1.9). Genes: ilvD (ATL40_1822, A0A2A9D0L4)
  (2R,3R)-2,3-dihydroxy-3-methylpentanoate = (S)-3-methyl-2-oxopentanoate + H2O [RHEA:27694]
  (2R)-2,3-dihydroxy-3-methylbutanoate = 3-methyl-2-oxobutanoate + H2O [RHEA:24809]
Step 4 of 4: branched-chain-amino-acid transaminase (EC 2.6.1.42). Genes: ATL40_1803 (A0A2A9D0M4)
  L-leucine + 2-oxoglutarate = 4-methyl-2-oxopentanoate + L-glutamate [RHEA:18321]
  L-isoleucine + 2-oxoglutarate = (S)-3-methyl-2-oxopentanoate + L-glutamate [RHEA:24801]
  L-valine + 2-oxoglutarate = 3-methyl-2-oxobutanoate + L-glutamate [RHEA:24813]
